L-phenylalanine biosynthesis in Neomesorhizobium albiziae

Class: Amino-acid biosynthesis. Proteins placed by automatic annotation (unreviewed entries).

Sub-pathway: phenylpyruvate from prephenate
Step 1 of 1: prephenate dehydratase (EC 4.2.1.51). Genes: SAMN04488498_102164 (A0A1I3WEJ0)
  prephenate + H(+) = 3-phenylpyruvate + CO2 + H2O [RHEA:21648]
